beta-Lactam resistance - Fomitiporia mediterranea
KEGG pathway fme01501
Organism: Fomitiporia mediterranea (Eukaryotes > Fungi > Basidiomycetes > Agaricomycetes)
Derived from the reference map by orthology, which does not show that the pathway is active here.
Class: Human Diseases > Drug resistance: antimicrobial

## Genes
  FOMMEDRAFT_30073: glycoside hydrolase [K01207; EC 3.2.1.52]
